Organism: Streptomyces luteogriseus. Proteins placed by automatic annotation (unreviewed entries).

Sub-pathway: protein N(6)-(lipoyl)lysine from octanoyl-[acyl-carrier-protein]
Step 1 of 2: lipoyl(octanoyl) transferase (EC 2.3.1.181). Genes: lipB (BJ965_005608, A0A7W7GJ20)
  octanoyl-[ACP] + L-lysyl-[protein] = N(6)-octanoyl-L-lysyl-[protein] + holo-[ACP] + H(+) [RHEA:17665]
Step 2 of 2: lipoyl synthase (EC 2.8.1.8). Genes: lipA (BJ965_005607, A0A7W7DTH8)
  [[Fe-S] cluster scaffold protein carrying a second [4Fe-4S](2+) cluster] + N(6)-octanoyl-L-lysyl-[protein] + 2 oxidized [2Fe-2S]-[ferredoxin] + 2 S-adenosyl-L-methionine + 4 H(+) = [[Fe-S] cluster scaffold protein] + N(6)-[(R)-dihydrolipoyl]-L-lysyl-[protein] + 4 Fe(3+) + 2 hydrogen sulfide + 2 5'-deoxyadenosine + 2 L-methionine + 2 reduced [2Fe-2S]-[ferredoxin] [RHEA:16585]

Pathway: protein lipoylation via endogenous pathway (protein modification) in Streptomyces luteogriseus.
